NAD(+) biosynthesis in Heliomicrobium gestii

Class: Cofactor biosynthesis. Proteins placed by automatic annotation (unreviewed entries).

Sub-pathway: iminoaspartate from L-aspartate (oxidase route)
Step 1 of 1: L-aspartate oxidase (EC 1.4.3.16). Genes: nadB (GTO89_06910, A0A845LCW6)
  L-aspartate + O2 = iminosuccinate + H2O2 [RHEA:25876]

Sub-pathway: quinolinate from iminoaspartate
Step 1 of 1: quinolinate synthase (EC 2.5.1.72). Genes: nadA (GTO89_06915, A0A845LB21)
  iminosuccinate + dihydroxyacetone phosphate = quinolinate + phosphate + 2 H2O + H(+) [RHEA:25888]

Sub-pathway: nicotinate D-ribonucleotide from quinolinate
Step 1 of 1: nicotinate-nucleotide diphosphorylase (carboxylating) (EC 2.4.2.19). Genes: nadC (GTO89_06905, A0A845LDR7)
  nicotinate beta-D-ribonucleotide + CO2 + diphosphate = quinolinate + 5-phospho-alpha-D-ribose 1-diphosphate + 2 H(+) [RHEA:12733]

Sub-pathway: deamido-NAD(+) from nicotinate D-ribonucleotide
Step 1 of 1: nicotinate-nucleotide adenylyltransferase (EC 2.7.7.18). Genes: nadD (GTO89_04485, A0A845L7U7)
  nicotinate beta-D-ribonucleotide + ATP + H(+) = deamido-NAD(+) + diphosphate [RHEA:22860]

Sub-pathway: NAD(+) from deamido-NAD(+) (L-Gln route)
Step 1 of 1: NAD(+) synthase (glutamine-hydrolyzing) (EC 6.3.5.1). Genes: nadE (GTO89_03995, A0A845LB93)
  deamido-NAD(+) + L-glutamine + ATP + H2O = L-glutamate + AMP + diphosphate + NAD(+) + H(+) [RHEA:24384]
